XMP biosynthesis via de novo pathway in Microbacterium foliorum

Class: Purine metabolism. Proteins placed by automatic annotation (unreviewed entries).

Sub-pathway: XMP from IMP
Step 1 of 1: IMP dehydrogenase (EC 1.1.1.205). Genes: guaB_1 (RN50_00972, A0A0F0KT20)
  IMP + NAD(+) + H2O = XMP + NADH + H(+) [RHEA:11708]
